A KEGG organism pathway
Organism: Nostocales cyanobacterium HT-58-2 (Prokaryotes > Bacteria > Cyanobacteriota > unclassified Nostocales)
Projected from a reference pathway through KEGG orthologs, so not all of it need apply to this organism.

[Reaction sequence 1]
1. Pimeloyl-[acyl-carrier protein] => 8-Amino-7-oxononanoate. Pimeloyl-[acyl-carrier protein] + L-Alanine <=> 8-Amino-7-oxononanoate + Acyl-carrier protein + CO2 (R10124, EC 2.3.1.47). Catalysed by 8-amino-7-oxononanoate synthase: BZZ01_08410.
2. New starting compound: Pimeloyl-CoA => 8-Amino-7-oxononanoate. Pimeloyl-CoA + L-Alanine <=> 8-Amino-7-oxononanoate + CoA + CO2 (R03210, EC 2.3.1.47). Catalysed by 8-amino-7-oxononanoate synthase: BZZ01_08410.
3. 8-Amino-7-oxononanoate => 8-Amino-7-(carboxyamino)nonanoate. 8-Amino-7-oxononanoate + Protein lysine + CO2 <=> 8-Amino-7-(carboxyamino)nonanoate + [Protein]-(S)-2-amino-6-oxohexanoate (R12935, EC 2.6.1.121). Catalysed by 8-amino-7-oxononanoate carboxylating dehydrogenase: BZZ01_27820.
4. 8-Amino-7-(carboxyamino)nonanoate => Dethiobiotin. 8-Amino-7-(carboxyamino)nonanoate + ATP <=> Dethiobiotin + ADP + Orthophosphate (R12934, EC 6.3.3.3). Catalysed by dethiobiotin synthetase: BZZ01_23350.
5. Dethiobiotin => Biotin. Dethiobiotin + Sulfur donor + 2 S-Adenosyl-L-methionine + 2 e- + 2 H+ <=> Biotin + 2 L-Methionine + 2 5'-Deoxyadenosine (R01078, EC 2.8.1.6). Catalysed by biotin synthase: BZZ01_14550.

[Reaction sequence 2 (genes listed for only part of it)]
1. Malonyl-[acyl-carrier protein] => Malonyl-[acp] methyl ester. Reaction R09543. No gene is listed for this step.
2. Malonyl-[acp] methyl ester => 3-Ketoglutaryl-[acp] methyl ester. Malonyl-[acp] methyl ester + Malonyl-[acyl-carrier protein] <=> 3-Ketoglutaryl-[acp] methyl ester + CO2 + Acyl-carrier protein (R10115, EC 2.3.1.179). Catalysed by 3-oxoacyl-[acyl-carrier-protein] synthase II: BZZ01_02955, BZZ01_13245.
3. 3-Ketoglutaryl-[acp] methyl ester => 3-Hydroxyglutaryl-[acp] methyl ester. 3-Ketoglutaryl-[acp] methyl ester + NADPH + H+ <=> 3-Hydroxyglutaryl-[acp] methyl ester + NADP+ (R10116, EC 1.1.1.100). Catalysed by 3-oxoacyl-[acyl-carrier protein] reductase: BZZ01_09765, BZZ01_21405, BZZ01_32145.
4. 3-Hydroxyglutaryl-[acp] methyl ester => Enoylglutaryl-[acp] methyl ester. 3-Hydroxyglutaryl-[acp] methyl ester <=> Enoylglutaryl-[acp] methyl ester + H2O (R10117, EC 4.2.1.59). Catalysed by 3-hydroxyacyl-[acyl-carrier-protein] dehydratase: BZZ01_23645.
5. Enoylglutaryl-[acp] methyl ester => Glutaryl-[acp] methyl ester. Enoylglutaryl-[acp] methyl ester + NADPH + H+ <=> Glutaryl-[acp] methyl ester + NADP+ (R10118, EC 1.3.1.10). Catalysed by enoyl-[acyl-carrier protein] reductase I: BZZ01_06515.
6. Glutaryl-[acp] methyl ester => 3-Ketopimeloyl-[acp] methyl ester. Glutaryl-[acp] methyl ester + Malonyl-[acyl-carrier protein] <=> 3-Ketopimeloyl-[acp] methyl ester + CO2 + Acyl-carrier protein (R10119, EC 2.3.1.179). Catalysed by 3-oxoacyl-[acyl-carrier-protein] synthase II: BZZ01_02955, BZZ01_13245.
7. 3-Ketopimeloyl-[acp] methyl ester => 3-Hydroxypimeloyl-[acp] methyl ester. 3-Ketopimeloyl-[acp] methyl ester + NADPH + H+ <=> 3-Hydroxypimeloyl-[acp] methyl ester + NADP+ (R10120, EC 1.1.1.100). Catalysed by 3-oxoacyl-[acyl-carrier protein] reductase: BZZ01_09765, BZZ01_21405, BZZ01_32145.
8. 3-Hydroxypimeloyl-[acp] methyl ester => Enoylpimeloyl-[acp] methyl ester. 3-Hydroxypimeloyl-[acp] methyl ester <=> Enoylpimeloyl-[acp] methyl ester + H2O (R10121, EC 4.2.1.59). Catalysed by 3-hydroxyacyl-[acyl-carrier-protein] dehydratase: BZZ01_23645.
9. Enoylpimeloyl-[acp] methyl ester => Pimeloyl-[acyl-carrier protein] methyl ester. Enoylpimeloyl-[acp] methyl ester + NADPH + H+ <=> Pimeloyl-[acyl-carrier protein] methyl ester + NADP+ (R10122, EC 1.3.1.10). Catalysed by enoyl-[acyl-carrier protein] reductase I: BZZ01_06515.
10. Pimeloyl-[acyl-carrier protein] methyl ester => Pimeloyl-[acyl-carrier protein]. Reaction R09725. No gene is listed for this step.

[Further reactions]
7,8-Diaminononanoate => Dethiobiotin. ATP + 7,8-Diaminononanoate + CO2 <=> ADP + Orthophosphate + Dethiobiotin (R03182, EC 6.3.3.3). Catalysed by dethiobiotin synthetase: BZZ01_23350.
Biotin => Biotinyl-5'-AMP. ATP + Biotin <=> Diphosphate + Biotinyl-5'-AMP (R01074, EC 6.3.4.15). Catalysed by BirA family transcriptional regulator, biotin operon repressor / biotin---[acetyl-CoA-carboxylase] ligase: BZZ01_23405.
Biotinyl-5'-AMP => Holo-[carboxylase]. Biotinyl-5'-AMP + Apo-[carboxylase] <=> AMP + Holo-[carboxylase] (R05145, EC 6.3.4.15). Catalysed by BirA family transcriptional regulator, biotin operon repressor / biotin---[acetyl-CoA-carboxylase] ligase: BZZ01_23405.

This pathway is Biotin metabolism - Nostocales cyanobacterium HT-58-2.
KEGG pathway ncn00780
Class: Metabolism > Metabolism of cofactors and vitamins

[Modules complete in this genome]
Biotin biosynthesis, BioU pathway, pimeloyl-ACP/CoA => biotin (M00950)
